# Vitamin B6 metabolism - Candidatus Mycalebacterium zealandia
KEGG pathway mzl00750
Organism: Candidatus Mycalebacterium zealandia (Prokaryotes > Bacteria > Thermodesulfobacteriota > Mycalebacterium)
Projected from a reference pathway through KEGG orthologs, so not all of it need apply to this organism.
Only part of this genome's gene assignments is listed here.
Class: Metabolism > Metabolism of cofactors and vitamins

[Reactions]
Pyridoxine phosphate => Pyridoxal phosphate. Pyridoxine phosphate + Oxygen <=> Hydrogen peroxide + Pyridoxal phosphate (R00278, EC 1.4.3.5). Catalysed by pyridoxamine 5'-phosphate oxidase: pdxH (GKS04_05085).
O-Phospho-4-hydroxy-L-threonine => 4-Hydroxy-L-threonine. O-Phospho-4-hydroxy-L-threonine + H2O <=> 4-Hydroxy-L-threonine + Orthophosphate (R05086, EC 4.2.3.1). Catalysed by threonine synthase: thrC (GKS04_02085).
Pyridoxine <=> Pyridoxal. Pyridoxine + Oxygen <=> Pyridoxal + Hydrogen peroxide (R01711, EC 1.4.3.5). Catalysed by pyridoxamine 5'-phosphate oxidase: pdxH.
Pyridoxamine phosphate => Pyridoxal phosphate. Pyridoxamine phosphate + H2O + Oxygen <=> Pyridoxal phosphate + Ammonia + Hydrogen peroxide (R00277, EC 1.4.3.5). Catalysed by pyridoxamine 5'-phosphate oxidase: pdxH.
Pyridoxamine <=> Pyridoxal. Pyridoxamine + H2O + Oxygen <=> Pyridoxal + Ammonia + Hydrogen peroxide (R01710, EC 1.4.3.5). Catalysed by pyridoxamine 5'-phosphate oxidase: pdxH.
